Organism: Homo sapiens

Components:
HTRA2 (Serine protease HTRA2, mitochondrial, UniProt O43464)
HBP1 (HMG box-containing protein 1, UniProt O60381)
SKI (Ski oncogene, UniProt P12755)
CRIPTO (Protein Cripto, UniProt P13385)
YPEL5 (Protein yippee-like 5, UniProt P62699)
RANBP10 (Ran-binding protein 10, UniProt Q6VN20)
MAEA (E3 ubiquitin-protein transferase MAEA, UniProt Q7L5Y9)
ARMC8 (Armadillo repeat-containing protein 8, UniProt Q8IUR7)
GID4 (Glucose-induced degradation protein 4 homolog, UniProt Q8IVV7)
RANBP9 (Ran-binding protein 9, UniProt Q96S59)
GDF15 (Growth/differentiation factor 15, UniProt Q99988)
WDR26 (WD repeat-containing protein 26, UniProt Q9H7D7)
RMND5A (E3 ubiquitin-protein transferase RMND5A, UniProt Q9H871)
SPON1 (Spondin-1, UniProt Q9HCB6)
GID8 (Glucose-induced degradation protein 8 homolog, UniProt Q9NWU2)
MKLN1 (Muskelin, UniProt Q9UL63)
PRG3 (Proteoglycan 3, UniProt Q9Y2Y8)
INSL6 (Insulin-like peptide INSL6, UniProt Q9Y581)

hu.MAP: huMAP3_08787.1
Evidence: machine learning method evidence used in automatic assertion (ECO:0008004)

Complex: Predicted complex ARMC8-CRIPTO-GDF15-GID4 and others
Complex Portal accession: CPX-25247